Organism: Musa acuminata
Source: MapMan bin assignment (PLAZA 5.0)

Genes assigned to this bin (1):
- Ma02_g20920

MapMan bin: Cellular respiration > oxidative phosphorylation > ATP synthase complex > membrane MF0 subcomplex > subunit ATP6
Identifier: 2.4.6.1.7
Parent bin: Cellular respiration > oxidative phosphorylation > ATP synthase complex > membrane MF0 subcomplex
